Phosphatidylinositol signaling system - Trachemys scripta elegans (red-eared slider)
KEGG pathway tst04070
Organism: Trachemys scripta elegans (red-eared slider) (Eukaryotes > Animals > Reptiles > Testudines)
Genes are placed on KEGG's reference pathway by orthology. The organism may not use every step.
Class: Environmental Information Processing > Signal transduction

Reactions
- 1D-myo-Inositol 3-phosphate => myo-Inositol. 1D-myo-Inositol 3-phosphate + H2O <=> myo-Inositol + Orthophosphate (R01187, EC 3.1.3.25). Catalysed by myo-inositol-1(or 4)-monophosphatase: IMPA2 (117873338), IMPA1 (117873616).
- 1-Phosphatidyl-D-myo-inositol => 1,2-Diacyl-sn-glycerol + Inositol 1-phosphate. 1-Phosphatidyl-D-myo-inositol + H2O <=> Inositol 1-phosphate + 1,2-Diacyl-sn-glycerol (R03332, EC 3.1.4.11). Catalysed by phosphatidylinositol phospholipase C, gamma-1: 117873861, PLCG1 (117885831); phosphatidylinositol phospholipase C, delta: PLCD3 (117869232), PLCD1 (117871985), PLCD4 (117885281); phosphatidylinositol phospholipase C, beta: PLCB1 (117874216), PLCB4 (117874218), PLCB2 (117876960), PLCB3 (117881048); phosphatidylinositol phospholipase C, gamma-2: PLCG2 (117886777); phosphatidylinositol phospholipase C, epsilon: PLCE1 (117880235); phosphatidylinositol phospholipase C, zeta: PLCZ1 (117883071).
- Inositol 1-phosphate => myo-Inositol. Inositol 1-phosphate + H2O <=> myo-Inositol + Orthophosphate (R01185, EC 3.1.3.25). Catalysed by myo-inositol-1(or 4)-monophosphatase: IMPA2, IMPA1.
- 1,2-Diacyl-sn-glycerol => Phosphatidate. ATP + 1,2-Diacyl-sn-glycerol <=> ADP + Phosphatidate (R02240, EC 2.7.1.107). Catalysed by diacylglycerol kinase (ATP): DGKH (117870932), DGKB (117872267), DGKZ (117876942), DGKQ (117878812), DGKI (117881904), DGKD (117882414), DGKG (117882572), 117883008, DGKE (117887322), DGKA (117889050).
- Phosphatidate => CDP-diacylglycerol. CTP + Phosphatidate <=> Diphosphate + CDP-diacylglycerol (R01799, EC 2.7.7.41). Catalysed by phosphatidate cytidylyltransferase: CDS2 (117872927), CDS1 (117878266).
- 1-Phosphatidyl-D-myo-inositol => 1-Phosphatidyl-1D-myo-inositol 4-phosphate. ATP + 1-Phosphatidyl-D-myo-inositol <=> ADP + 1-Phosphatidyl-1D-myo-inositol 4-phosphate (R03361, EC 2.7.1.67). Catalysed by phosphatidylinositol 4-kinase A: PI4KA (117888331); phosphatidylinositol 4-kinase type 2: PI4K2B (117878448); phosphatidylinositol 4-kinase B: PI4KB (117869531).
- 1-Phosphatidyl-1D-myo-inositol 4-phosphate => 1-Phosphatidyl-D-myo-inositol 4,5-bisphosphate. ATP + 1-Phosphatidyl-1D-myo-inositol 4-phosphate <=> ADP + 1-Phosphatidyl-D-myo-inositol 4,5-bisphosphate (R03469, EC 2.7.1.68). Catalysed by 1-phosphatidylinositol-4-phosphate 5-kinase: PIP5K1C (117868783), PIP5K1A (117869549), PIP5K1B (117878957).
- 1-Phosphatidyl-D-myo-inositol 4,5-bisphosphate => D-myo-Inositol 1,4,5-trisphosphate + 1,2-Diacyl-sn-glycerol. 1-Phosphatidyl-D-myo-inositol 4,5-bisphosphate + H2O <=> D-myo-Inositol 1,4,5-trisphosphate + 1,2-Diacyl-sn-glycerol (R03435, EC 3.1.4.11). Catalysed by phosphatidylinositol phospholipase C, gamma-1: 117873861, PLCG1; phosphatidylinositol phospholipase C, delta: PLCD3, PLCD1, PLCD4; phosphatidylinositol phospholipase C, beta: PLCB1, PLCB4, PLCB2, PLCB3; phosphatidylinositol phospholipase C, gamma-2: PLCG2; phosphatidylinositol phospholipase C, epsilon: PLCE1; phosphatidylinositol phospholipase C, zeta: PLCZ1.
- D-myo-Inositol 1,4,5-trisphosphate => 1D-myo-Inositol 1,4-bisphosphate. D-myo-Inositol 1,4,5-trisphosphate + H2O <=> 1D-myo-Inositol 1,4-bisphosphate + Orthophosphate (R03394, EC 3.1.3.56). Catalysed by inositol polyphosphate 5-phosphatase INPP5A: INPP5A (117879808).
- 1D-myo-Inositol 1,4-bisphosphate => myo-Inositol 4-phosphate. 1D-myo-Inositol 1,3,4-trisphosphate + H2O <=> D-myo-Inositol 3,4-bisphosphate + Orthophosphate (R03427, EC 3.1.3.57). Catalysed by inositol polyphosphate 1-phosphatase: INPP1 (117884990), 117888676.
- myo-Inositol 4-phosphate => myo-Inositol. myo-Inositol 4-phosphate + H2O <=> myo-Inositol + Orthophosphate (R01186, EC 3.1.3.25). Catalysed by myo-inositol-1(or 4)-monophosphatase: IMPA2, IMPA1.
- D-myo-Inositol 1,4,5-trisphosphate => 1D-myo-Inositol 1,3,4,5-tetrakisphosphate. ATP + D-myo-Inositol 1,4,5-trisphosphate <=> ADP + 1D-myo-Inositol 1,3,4,5-tetrakisphosphate (R03433, EC 2.7.1.127). Catalysed by 1D-myo-inositol-triphosphate 3-kinase: ITPKB (117874518), ITPKA (117876763), ITPKC (117888627).
- 1D-myo-Inositol 1,3,4,5-tetrakisphosphate => 1D-myo-Inositol 1,3,4-trisphosphate. 1D-myo-Inositol 1,3,4,5-tetrakisphosphate + H2O <=> 1D-myo-Inositol 1,3,4-trisphosphate + Orthophosphate (R03430, EC 3.1.3.56). Catalysed by inositol polyphosphate 5-phosphatase INPP5A: INPP5A.
- 1D-myo-Inositol 1,3,4-trisphosphate => D-myo-Inositol 3,4-bisphosphate. 1D-myo-Inositol 1,4-bisphosphate + H2O <=> myo-Inositol 4-phosphate + Orthophosphate (R03393, EC 3.1.3.57). Catalysed by inositol polyphosphate 1-phosphatase: INPP1, 117888676.
- 1D-myo-Inositol 1,3,4-trisphosphate => 1D-myo-Inositol 1,3,4,6-tetrakisphosphate. ATP + 1D-myo-Inositol 1,3,4-trisphosphate <=> ADP + 1D-myo-Inositol 1,3,4,6-tetrakisphosphate (R03429, EC 2.7.1.159). Catalysed by inositol-1,3,4-trisphosphate 5/6-kinase / inositol-tetrakisphosphate 1-kinase: ITPK1 (117876182), 117888741.
- 1D-myo-Inositol 1,3,4,6-tetrakisphosphate => 1D-myo-Inositol 1,3,4,5,6-pentakisphosphate. ATP + 1D-myo-Inositol 1,3,4,6-tetrakisphosphate <=> ADP + 1D-myo-Inositol 1,3,4,5,6-pentakisphosphate (R03478, EC 2.7.1.140). Catalysed by inositol-polyphosphate multikinase: IPMK (117879840).
- 1D-myo-Inositol 1,3,4,5,6-pentakisphosphate => Phytic acid. Phytic acid + ADP <=> 1D-myo-Inositol 1,3,4,5,6-pentakisphosphate + ATP (R05202, EC 2.7.1.158). Catalysed by inositol-pentakisphosphate 2-kinase: IPPK (117880040).
- Phytic acid => 1-Diphosinositol pentakisphosphate. ATP + Phytic acid <=> ADP + 1-Diphosinositol pentakisphosphate (R05799, EC 2.7.4.24). Catalysed by inositol-hexakisphosphate/diphosphoinositol-pentakisphosphate 1-kinase: PPIP5K2 (117879053), PPIP5K1 (117883624).
- 1-Diphosinositol pentakisphosphate => 1D-myo-Inositol 1,5-bis(diphosphate) 2,3,4,6-tetrakisphosphate. ATP + 1-Diphosinositol pentakisphosphate <=> ADP + 1D-myo-Inositol 1,5-bis(diphosphate) 2,3,4,6-tetrakisphosphate (R10548, EC 2.7.4.21). Catalysed by inositol-hexakisphosphate 5-kinase: IP6K3 (117875866), IP6K2 (117880221), IP6K1 (117881089).
- Phytic acid => 5-PP-InsP5. ATP + Phytic acid <=> ADP + 5-PP-InsP5 (R09087, EC 2.7.4.21). Catalysed by inositol-hexakisphosphate 5-kinase: IP6K3, IP6K2, IP6K1.
- 5-PP-InsP5 => 1D-myo-Inositol 1,5-bis(diphosphate) 2,3,4,6-tetrakisphosphate. ATP + 5-PP-InsP5 <=> ADP + 1D-myo-Inositol 1,5-bis(diphosphate) 2,3,4,6-tetrakisphosphate (R08964, EC 2.7.4.24). Catalysed by inositol-hexakisphosphate/diphosphoinositol-pentakisphosphate 1-kinase: PPIP5K2, PPIP5K1.
- 1D-myo-Inositol 1,3,4-trisphosphate => D-myo-Inositol 1,3-bisphosphate. 1D-myo-Inositol 1,3,4-trisphosphate + H2O <=> D-myo-Inositol 1,3-bisphosphate + Orthophosphate (R10950, EC 3.1.3.66). Catalysed by inositol polyphosphate-4-phosphatase: INPP4A (117870690), INPP4B (117877831).
- D-myo-Inositol 1,3-bisphosphate => Inositol 1-phosphate. D-myo-Inositol 1,3-bisphosphate + H2O <=> Inositol 1-phosphate + Orthophosphate (R03330, EC 3.1.3.64). Catalysed by myotubularin: MTM1 (117882746).
- 1D-myo-Inositol 1,3,4,5-tetrakisphosphate => 1D-myo-Inositol 1,3,4,5,6-pentakisphosphate. ATP + 1D-myo-Inositol 1,3,4,5-tetrakisphosphate <=> ADP + 1D-myo-Inositol 1,3,4,5,6-pentakisphosphate (R10953, EC 2.7.1.151). Catalysed by inositol-polyphosphate multikinase: IPMK.
- D-myo-Inositol 1,4,5-trisphosphate => 1D-myo-Inositol 1,4,5,6-tetrakisphosphate. ATP + D-myo-Inositol 1,4,5-trisphosphate <=> ADP + 1D-myo-Inositol 1,4,5,6-tetrakisphosphate (R05800, EC 2.7.1.151). Catalysed by inositol-polyphosphate multikinase: IPMK.
- 1D-myo-Inositol 1,4,5,6-tetrakisphosphate => 1D-myo-Inositol 1,3,4,5,6-pentakisphosphate. ATP + 1D-myo-Inositol 1,4,5,6-tetrakisphosphate <=> ADP + 1D-myo-Inositol 1,3,4,5,6-pentakisphosphate (R05801, EC 2.7.1.151). Catalysed by inositol-polyphosphate multikinase: IPMK.
- 1-Phosphatidyl-D-myo-inositol 4,5-bisphosphate => 1-Phosphatidyl-1D-myo-inositol 4-phosphate. 1-Phosphatidyl-D-myo-inositol 4,5-bisphosphate + H2O <=> 1-Phosphatidyl-1D-myo-inositol 4-phosphate + Orthophosphate (R04404, EC 3.1.3.36). Catalysed by inositol polyphosphate 5-phosphatase INPP5B/F: INPP5B (117868193), OCRL (117882565); inositol polyphosphate 5-phosphatase INPP5E: INPP5E (117889330); synaptojanin: SYNJ2 (117874809), SYNJ1 (117889494).
- 1-Phosphatidyl-1D-myo-inositol 4-phosphate => 1-Phosphatidyl-1D-myo-inositol 3,4-bisphosphate. ATP + 1-Phosphatidyl-1D-myo-inositol 4-phosphate <=> ADP + 1-Phosphatidyl-1D-myo-inositol 3,4-bisphosphate (R05795, EC 2.7.1.154). Catalysed by phosphatidylinositol-4-phosphate 3-kinase: PIK3C2B (117875800), PIK3C2A (117877244), PIK3C2G (117883063); phosphoinositide-3-kinase regulatory subunit alpha/beta/delta: PIK3R2 (117868848), PIK3R1 (117879552), 117881251.
- 1-Phosphatidyl-1D-myo-inositol 3,4-bisphosphate => 1-Phosphatidyl-1D-myo-inositol 3-phosphate. D-myo-Inositol 3,4-bisphosphate + H2O <=> 1D-myo-Inositol 3-phosphate + Orthophosphate (R04372, EC 3.1.3.66). Catalysed by inositol polyphosphate-4-phosphatase: INPP4A, INPP4B.
- 1-Phosphatidyl-1D-myo-inositol 3-phosphate => 1-Phosphatidyl-D-myo-inositol. 1-Phosphatidyl-1D-myo-inositol 3-phosphate + H2O <=> 1-Phosphatidyl-D-myo-inositol + Orthophosphate (R03363, EC 3.1.3.64, 3.1.3.67). Catalysed by myotubularin: MTM1; phosphatidylinositol-3,4,5-trisphosphate 3-phosphatase and dual-specificity protein phosphatase PTEN: PTEN (117880573).
- 1-Phosphatidyl-D-myo-inositol => 1-Phosphatidyl-1D-myo-inositol 3-phosphate. ATP + 1-Phosphatidyl-D-myo-inositol <=> ADP + 1-Phosphatidyl-1D-myo-inositol 3-phosphate (R03362, EC 2.7.1.137, 2.7.1.154). Catalysed by phosphatidylinositol 3-kinase: PIK3C3 (117878889); phosphatidylinositol-4-phosphate 3-kinase: PIK3C2B, PIK3C2A, PIK3C2G; phosphoinositide-3-kinase regulatory subunit alpha/beta/delta: PIK3R2, PIK3R1, 117881251.
- 1-Phosphatidyl-1D-myo-inositol 3-phosphate => 1-Phosphatidyl-1D-myo-inositol 3,5-bisphosphate. ATP + 1-Phosphatidyl-1D-myo-inositol 3-phosphate <=> ADP + 1-Phosphatidyl-1D-myo-inositol 3,5-bisphosphate (R05802, EC 2.7.1.150). Catalysed by 1-phosphatidylinositol-3-phosphate 5-kinase: PIKFYVE (117885001).
- 1-Phosphatidyl-1D-myo-inositol 3,5-bisphosphate => 1-Phosphatidyl-1D-myo-inositol 5-phosphate. 1-Phosphatidyl-1D-myo-inositol 3,5-bisphosphate + H2O <=> 1-Phosphatidyl-1D-myo-inositol 5-phosphate + Orthophosphate (R10928, EC 3.1.3.95). Catalysed by myotubularin: MTM1; myotubularin-related protein 1/2: MTMR2 (117871194), MTMR1 (117882431); myotubularin-related protein 3/4: MTMR4 (117867378), MTMR3 (117887981); myotubularin-related protein 6/7/8: MTMR6 (117871100), MTMR7 (117878352), MTMR8 (117882574); myotubularin-related protein 14: MTMR14 (117880121).
- 1-Phosphatidyl-1D-myo-inositol 5-phosphate => 1-Phosphatidyl-D-myo-inositol 4,5-bisphosphate. ATP + 1-Phosphatidyl-1D-myo-inositol 5-phosphate <=> ADP + 1-Phosphatidyl-D-myo-inositol 4,5-bisphosphate (R05803, EC 2.7.1.149). Catalysed by 1-phosphatidylinositol-5-phosphate 4-kinase: PIP4K2B (117869412), PIP4K2C (117870585), PIP4K2A (117872132).
- 1-Phosphatidyl-D-myo-inositol 4,5-bisphosphate => Phosphatidylinositol-3,4,5-trisphosphate. ATP + 1-Phosphatidyl-D-myo-inositol 4,5-bisphosphate <=> ADP + Phosphatidylinositol-3,4,5-trisphosphate (R04545, EC 2.7.1.153). Catalysed by phosphatidylinositol-4,5-bisphosphate 3-kinase catalytic subunit alpha/beta/delta: PIK3CD (117867910), PIK3CA (117882413), PIK3CB (117882483); phosphoinositide-3-kinase regulatory subunit alpha/beta/delta: PIK3R2, PIK3R1, 117881251.
- Phosphatidylinositol-3,4,5-trisphosphate => 1-Phosphatidyl-D-myo-inositol 4,5-bisphosphate. Phosphatidylinositol-3,4,5-trisphosphate + H2O <=> 1-Phosphatidyl-D-myo-inositol 4,5-bisphosphate + Orthophosphate (R04513, EC 3.1.3.67). Catalysed by phosphatidylinositol-3,4,5-trisphosphate 3-phosphatase and dual-specificity protein phosphatase PTEN: PTEN.
- 1-Phosphatidyl-D-myo-inositol 4,5-bisphosphate => 1-Phosphatidyl-1D-myo-inositol 5-phosphate. 1-Phosphatidyl-D-myo-inositol 4,5-bisphosphate + H2O <=> 1-Phosphatidyl-1D-myo-inositol 5-phosphate + Orthophosphate (R08981, EC 3.1.3.78). Catalysed by phosphatidylinositol-4,5-bisphosphate 4-phosphatase: PIP4P2 (117871665), PIP4P1 (117885343).
- Phosphatidylinositol-3,4,5-trisphosphate => 1-Phosphatidyl-1D-myo-inositol 3,4-bisphosphate. Phosphatidylinositol-3,4,5-trisphosphate + H2O <=> 1-Phosphatidyl-1D-myo-inositol 3,4-bisphosphate + Orthophosphate (R09827, EC 3.1.3.36, 3.1.3.86). Catalysed by inositol polyphosphate 5-phosphatase INPP5B/F: INPP5B, OCRL; phosphatidylinositol-3,4,5-trisphosphate 5-phosphatase 1: INPP5D (117883102); phosphatidylinositol-3,4,5-trisphosphate 5-phosphatase 2: INPPL1 (117871342), 117883242; inositol polyphosphate 5-phosphatase INPP5E: INPP5E; synaptojanin: SYNJ2, SYNJ1.
- 1-Phosphatidyl-1D-myo-inositol 3,4-bisphosphate => 1-Phosphatidyl-1D-myo-inositol 4-phosphate. 1-Phosphatidyl-1D-myo-inositol 3,4-bisphosphate + H2O <=> 1-Phosphatidyl-1D-myo-inositol 4-phosphate + Orthophosphate (R06875, EC 3.1.3.64). Catalysed by myotubularin: MTM1.
- 1-Phosphatidyl-1D-myo-inositol 4-phosphate => 1,2-Diacyl-sn-glycerol + 1D-myo-Inositol 1,4-bisphosphate. 1-Phosphatidyl-1D-myo-inositol 4-phosphate + H2O <=> 1D-myo-Inositol 1,4-bisphosphate + 1,2-Diacyl-sn-glycerol (R10952, EC 3.1.4.11). Catalysed by phosphatidylinositol phospholipase C, gamma-1: 117873861, PLCG1; phosphatidylinositol phospholipase C, delta: PLCD3, PLCD1, PLCD4; phosphatidylinositol phospholipase C, beta: PLCB1, PLCB4, PLCB2, PLCB3; phosphatidylinositol phospholipase C, gamma-2: PLCG2; phosphatidylinositol phospholipase C, epsilon: PLCE1; phosphatidylinositol phospholipase C, zeta: PLCZ1.
- 1-Phosphatidyl-1D-myo-inositol 4-phosphate => 1-Phosphatidyl-D-myo-inositol. 1-Phosphatidyl-1D-myo-inositol 4-phosphate + H2O <=> 1-Phosphatidyl-D-myo-inositol + Orthophosphate (R11680, EC 3.1.3.-). Catalysed by phosphatidylinositol 4-phosphatase: SACM1L (117872480); phosphatidylinositol 4-phosphatase: INPP5F (117880124).
- 1-Phosphatidyl-D-myo-inositol => 1-Phosphatidyl-1D-myo-inositol 5-phosphate. ATP + 1-Phosphatidyl-D-myo-inositol <=> ADP + 1-Phosphatidyl-1D-myo-inositol 5-phosphate (R10951, EC 2.7.1.150). Catalysed by 1-phosphatidylinositol-3-phosphate 5-kinase: PIKFYVE.

Other genes on the map
- CALML6 (117867773): calmodulin-like protein 6 [K02183]
- CALM2 (117874358): calmodulin-2 [K02183]
- CALM1 (117876201): calmodulin-1 [K02183]
- 117880175: calmodulin-1 [K02183]
- CALML4 (117884508): calmodulin-like protein 4 isoform X1 [K02183]
- PRKCA (117887796): protein kinase C alpha type isoform X1 [K02677; EC 2.7.11.13]
- ITPR1 (117881069): inositol 1,4,5-trisphosphate receptor type 1 isoform X1 [K04958]
- ITPR2 (117883546): inositol 1,4,5-trisphosphate receptor type 2 isoform X1 [K04959]
- ITPR3 (117875864): inositol 1,4,5-trisphosphate receptor type 3 isoform X1 [K04960]
- BPNT2 (117873505): Golgi-resident adenosine 3',5'-bisphosphate 3'-phosphatase isoform X1 [K15759; EC 3.1.3.7]
- PRKCB (117884391): protein kinase C beta type isoform X1 [K19662; EC 2.7.11.13]
- PRKCG (117870501): protein kinase C gamma type [K19663; EC 2.7.11.13]
